Pathway: Glyoxylate and dicarboxylate metabolism - Candidatus Nitrosocosmicus oleophilus
KEGG pathway taa00630
Organism: Candidatus Nitrosocosmicus oleophilus (Prokaryotes > Archaea > Nitrososphaerota > Nitrosocosmicus)
The steps and any description are KEGG's general ones. This genome's genes are matched to them by orthology.
Class: Metabolism > Carbohydrate metabolism

Glyoxylate cycle (module M00012, partly present):
Step 1: Acetyl-CoA + Oxaloacetate <=> Citrate. Citrate + CoA <=> Acetyl-CoA + H2O + Oxaloacetate (R00351, EC 2.3.3.1, 2.3.3.5). Catalysed by citrate synthase: citZ (NMY3_02546).
Step 2: Citrate <=> cis-Aconitate. Citrate <=> cis-Aconitate + H2O (R01325, EC 4.2.1.3). Catalysed by aconitate hydratase: citB (NMY3_03228).
Step 3: cis-Aconitate <=> Isocitrate. Isocitrate <=> cis-Aconitate + H2O (R01900, EC 4.2.1.3). Catalysed by aconitate hydratase: citB.
Step 4: Isocitrate => Glyoxylate. Reaction R00479. No gene is listed for this step.
Step 5: Acetyl-CoA + Glyoxylate => (S)-Malate. Reaction R00472 or R00473 then R10612. No gene is listed for this step.
Step 6: (S)-Malate <=> Oxaloacetate. (S)-Malate + NAD+ <=> Oxaloacetate + NADH + H+ (R00342, EC 1.1.1.37). Catalysed by malate dehydrogenase: mdh (NMY3_01945).

Propanoyl-CoA metabolism, propanoyl-CoA => succinyl-CoA (module M00741, partly present):
Step 1: Propanoyl-CoA => (S)-Methylmalonyl-CoA. ATP + Propanoyl-CoA + HCO3- <=> ADP + Orthophosphate + (S)-Methylmalonyl-CoA (R01859, EC 6.4.1.3). Catalysed by propionyl-CoA carboxylase beta subunit: accD5_2 (NMY3_02840).
Step 2: (S)-Methylmalonyl-CoA => (R)-Methylmalonyl-CoA. (R)-Methylmalonyl-CoA <=> (S)-Methylmalonyl-CoA (R02765, EC 5.1.99.1). Catalysed by methylmalonyl-CoA/ethylmalonyl-CoA epimerase: NMY3_02728.
Step 3: (R)-Methylmalonyl-CoA <=> Succinyl-CoA (R00833, EC 5.4.99.2). Catalysed by methylmalonyl-CoA mutase: mutB_1 (NMY3_02370), mutA (NMY3_02371); methylmalonyl-CoA mutase, C-terminal domain: mutB_2 (NMY3_02531).

Further reactions:
- Acetyl-CoA => Acetoacetyl-CoA. 2 Acetyl-CoA <=> CoA + Acetoacetyl-CoA (R00238, EC 2.3.1.9). Catalysed by acetyl-CoA C-acetyltransferase: pcaF (NMY3_00881), phbA (NMY3_02311).
- (2S)-Ethylmalonyl-CoA <=> (2R)-Ethylmalonyl-CoA (R09979, EC 5.1.99.1). Catalysed by methylmalonyl-CoA/ethylmalonyl-CoA epimerase: NMY3_02728.
- 2-Phosphoglycolate => Glycolate. 2-Phosphoglycolate + H2O <=> Glycolate + Orthophosphate (R01334, EC 3.1.3.18). Catalysed by phosphoglycolate phosphatase: ybiV (NMY3_02342).
- Glyoxylate + L-Glutamate => 2-Oxoglutarate + Glycine. Glycine + 2-Oxoglutarate <=> Glyoxylate + L-Glutamate (R00372, EC 2.6.1.-). Catalysed by glyoxylate aminotransferase: alaA (NMY3_01252).
- Glyoxylate => Glycine. L-Alanine + Glyoxylate <=> Pyruvate + Glycine (R00369, EC 2.6.1.-). Catalysed by glyoxylate aminotransferase: alaA.
- Glycine => L-Serine. 5,10-Methylenetetrahydrofolate + Glycine + H2O <=> Tetrahydrofolate + L-Serine (R00945, EC 2.1.2.1). Catalysed by glycine hydroxymethyltransferase: glyA (NMY3_00797).
- Hydroxypyruvate => D-Glycerate. D-Glycerate + NAD+ <=> Hydroxypyruvate + NADH + H+ (R01388, EC 1.1.1.26). Catalysed by glyoxylate reductase: ghrB (NMY3_02200).
- Glycine => Ammonia. Glycine + Tetrahydrofolate + NAD+ <=> 5,10-Methylenetetrahydrofolate + Ammonia + CO2 + NADH + H+ (R01221, EC 1.4.1.27). Catalysed by glycine cleavage system H protein: gcvH (NMY3_03259).
- Oxalate => Formate. Oxalate <=> Formate + CO2 (R00522, EC 4.1.1.2). Catalysed by oxalate decarboxylase: oxdD (NMY3_00117), oxdC (NMY3_01808).
- Formate <=> CO2. Formate + NAD+ <=> H+ + CO2 + NADH (R00519, EC 1.17.1.9). Catalysed by formate dehydrogenase: NMY3_00092.
- Glycolate <=> Glyoxylate. Glycolate + NAD+ <=> Glyoxylate + NADH + H+ (R00717, EC 1.1.1.26). Catalysed by glyoxylate reductase: ghrB.
- L-Glutamate => L-Glutamine. ATP + L-Glutamate + Ammonia <=> ADP + Orthophosphate + L-Glutamine (R00253, EC 6.3.1.2). Catalysed by glutamine synthetase: glnA_1 (NMY3_00571), glnA_2 (NMY3_01380), glnA_3 (NMY3_03183).
- D-Glycerate => 2-Phospho-D-glycerate. D-Glycerate + ATP <=> 2-Phospho-D-glycerate + ADP (R08572, EC 2.7.1.165). Catalysed by glycerate 2-kinase: ttuD (NMY3_02325).
- Acetate => Acetyl-CoA. ATP + Acetate + CoA <=> AMP + Diphosphate + Acetyl-CoA (R00235, EC 6.2.1.1). Catalysed by acetyl-CoA synthetase: acs_1 (NMY3_00630), acs_2 (NMY3_03509).
- N-Formylderivatives => Formate. 10-Formyltetrahydrofolate + H2O <=> Formate + Tetrahydrofolate (R00944, EC 3.5.1.10). Catalysed by formyltetrahydrofolate deformylase: purU (NMY3_01456).

Compounds on the reference map, across all species:
Oxygen; CO2; Ammonia; Pyruvate; Acetyl-CoA; L-Glutamate; 2-Oxoglutarate; Hydrogen peroxide; Acetate; Oxaloacetate; Glycine; Succinate; Glyoxylate; Formate; L-Glutamine; L-Serine; Succinyl-CoA; Propanoyl-CoA; Glycerone phosphate; Butanoyl-CoA; (S)-Malate; Citrate; Glycolate; Hydroxypyruvate; 3-Phospho-D-glycerate; Oxalate; D-Glycerate; Glycolaldehyde; Isocitrate; Oxalyl-CoA; Acetoacetyl-CoA; cis-Aconitate; meso-Tartaric acid; 2-Phospho-D-glycerate; (S)-Methylmalonyl-CoA; Formyl-CoA; Crotonoyl-CoA; Pentanoyl-CoA; (R,R)-Tartaric acid; Dihydroxyfumarate; 2-Phosphoglycolate; 4-Hydroxy-2-oxoglutarate; 2-Hydroxy-3-oxopropanoate; D-Ribulose 1,5-bisphosphate; (R)-Methylmalonyl-CoA; Ethylene glycol; Mesaconate; 3-Ethylmalate; 3-Oxalomalate; 3-Propylmalate; Formyl phosphate; 2-Hydroxy-3-oxoadipate; 2-Hydroxy-3-oxosuccinate; trans-2,3-Epoxysuccinate; (R)-3-Hydroxybutanoyl-CoA; L-threo-3-Methylaspartate; L-Malyl-CoA; L-erythro-3-Methylmalyl-CoA; 2-Methylfumaryl-CoA; N-Formylderivatives; (2S)-Ethylmalonyl-CoA; (2S)-Methylsuccinyl-CoA; (2R)-Ethylmalonyl-CoA; D-Ribulose 1-phosphate

Related pathways:
- Glycolysis / Gluconeogenesis; Citrate cycle (TCA cycle); Pentose phosphate pathway; Fatty acid degradation; Purine metabolism; Alanine, aspartate and glutamate metabolism; Glycine, serine and threonine metabolism; Pyruvate metabolism; Carbon fixation by Calvin cycle; Vitamin B6 metabolism; Nitrogen metabolism
